# Protein modification > phosphorylation > TKL protein kinase superfamily > protein kinase (LRR-I)

Organism: Beta vulgaris subsp. vulgaris
Source: MapMan bin assignment (MapMan store resource 534)

Genes assigned to this bin (4):
- bv4_092340_smrf
- bv6_147660_fkrc
- bv7_167580_sucz
- bv7_179680_cyoq

Identifier: 18.4.1.1
Parent bin: Protein modification > phosphorylation > TKL protein kinase superfamily
